Pyridoxine 5'-phosphate biosynthesis in Zosterops borbonicus

Class: Cofactor biosynthesis. Proteins placed by automatic annotation (unreviewed entries).

Sub-pathway: pyridoxine 5'-phosphate from D-erythrose 4-phosphate
Step 3 of 5: phosphoserine transaminase (EC 2.6.1.52). Genes: HGM15179_017596 (A0A8K1LD69)
  O-phospho-L-serine + 2-oxoglutarate = 3-phosphooxypyruvate + L-glutamate [RHEA:14329]
